A KEGG organism pathway
Organism: Thermotoga maritima MSB8 (Prokaryotes > Bacteria > Thermotogota > Thermotoga)
Genes are placed on KEGG's reference pathway by orthology. The organism may not use every step.

## Reaction sequence 1
(1) 5-Phospho-alpha-D-ribose 1-diphosphate + L-Glutamine => 5-Phosphoribosylamine. 5-Phosphoribosylamine + Diphosphate + L-Glutamate <=> L-Glutamine + 5-Phospho-alpha-D-ribose 1-diphosphate + H2O (R01072, EC 2.4.2.14). Catalysed by amidophosphoribosyltransferase: THMA_1272.
(2) 5-Phosphoribosylamine => 5'-Phosphoribosylglycinamide. ATP + 5-Phosphoribosylamine + Glycine <=> ADP + Orthophosphate + 5'-Phosphoribosylglycinamide (R04144, EC 6.3.4.13). Catalysed by phosphoribosylamine---glycine ligase: THMA_1275.
(3) 5'-Phosphoribosylglycinamide => 5'-Phosphoribosyl-N-formylglycinamide. 10-Formyltetrahydrofolate + 5'-Phosphoribosylglycinamide <=> Tetrahydrofolate + 5'-Phosphoribosyl-N-formylglycinamide (R04325, EC 2.1.2.2). Catalysed by phosphoribosylglycinamide formyltransferase 1: THMA_1273.
(4) 5'-Phosphoribosyl-N-formylglycinamide => 2-(Formamido)-N1-(5'-phosphoribosyl)acetamidine. ATP + 5'-Phosphoribosyl-N-formylglycinamide + L-Glutamine + H2O <=> ADP + Orthophosphate + 2-(Formamido)-N1-(5'-phosphoribosyl)acetamidine + L-Glutamate (R04463, EC 6.3.5.3). Catalysed by phosphoribosylformylglycinamidine synthase subunit PurS: THMA_1269; phosphoribosylformylglycinamidine synthase subunit PurQ / glutaminase: THMA_1270; phosphoribosylformylglycinamidine synthase subunit PurL: THMA_1271.
(5) 2-(Formamido)-N1-(5'-phosphoribosyl)acetamidine => Aminoimidazole ribotide. ATP + 2-(Formamido)-N1-(5'-phosphoribosyl)acetamidine <=> ADP + Orthophosphate + Aminoimidazole ribotide (R04208, EC 6.3.3.1). Catalysed by phosphoribosylformylglycinamidine cyclo-ligase: THMA_1276.
(6) Aminoimidazole ribotide => 5-Carboxyamino-1-(5-phospho-D-ribosyl)imidazole. ATP + Aminoimidazole ribotide + HCO3- <=> ADP + Orthophosphate + 5-Carboxyamino-1-(5-phospho-D-ribosyl)imidazole (R07404, EC 6.3.4.18). Catalysed by 5-(carboxyamino)imidazole ribonucleotide synthase: THMA_0453.
(7) 5-Carboxyamino-1-(5-phospho-D-ribosyl)imidazole <=> 1-(5-Phospho-D-ribosyl)-5-amino-4-imidazolecarboxylate (R07405, EC 5.4.99.18). Catalysed by 5-(carboxyamino)imidazole ribonucleotide mutase: THMA_0452.
(8) 1-(5-Phospho-D-ribosyl)-5-amino-4-imidazolecarboxylate <=> 1-(5'-Phosphoribosyl)-5-amino-4-(N-succinocarboxamide)-imidazole. ATP + 1-(5-Phospho-D-ribosyl)-5-amino-4-imidazolecarboxylate + L-Aspartate <=> ADP + Orthophosphate + 1-(5'-Phosphoribosyl)-5-amino-4-(N-succinocarboxamide)-imidazole (R04591, EC 6.3.2.6). Catalysed by phosphoribosylaminoimidazole-succinocarboxamide synthase: THMA_1268.
(9) 1-(5'-Phosphoribosyl)-5-amino-4-(N-succinocarboxamide)-imidazole <=> 1-(5'-Phosphoribosyl)-5-amino-4-imidazolecarboxamide. 1-(5'-Phosphoribosyl)-5-amino-4-(N-succinocarboxamide)-imidazole <=> Fumarate + 1-(5'-Phosphoribosyl)-5-amino-4-imidazolecarboxamide (R04559, EC 4.3.2.2). Catalysed by adenylosuccinate lyase: THMA_1118.
(10) 1-(5'-Phosphoribosyl)-5-amino-4-imidazolecarboxamide => 1-(5'-Phosphoribosyl)-5-formamido-4-imidazolecarboxamide. 10-Formyltetrahydrofolate + 1-(5'-Phosphoribosyl)-5-amino-4-imidazolecarboxamide <=> Tetrahydrofolate + 1-(5'-Phosphoribosyl)-5-formamido-4-imidazolecarboxamide (R04560, EC 2.1.2.3). Catalysed by phosphoribosylaminoimidazolecarboxamide formyltransferase / IMP cyclohydrolase: THMA_1274.
(11) 1-(5'-Phosphoribosyl)-5-formamido-4-imidazolecarboxamide <=> IMP. IMP + H2O <=> 1-(5'-Phosphoribosyl)-5-formamido-4-imidazolecarboxamide (R01127, EC 3.5.4.10). Catalysed by phosphoribosylaminoimidazolecarboxamide formyltransferase / IMP cyclohydrolase: THMA_1274.

## Reaction sequence 2 (genes listed for only part of it)
(1) IMP => Xanthosine 5'-phosphate. IMP + NAD+ + H2O <=> Xanthosine 5'-phosphate + NADH + H+ (R01130, EC 1.1.1.205). Catalysed by IMP dehydrogenase: THMA_1372.
(2) Xanthosine 5'-phosphate => GMP. ATP + Xanthosine 5'-phosphate + Ammonia <=> AMP + Diphosphate + GMP (R01230, EC 6.3.5.2). Catalysed by GMP synthase (glutamine-hydrolysing): guaA (THMA_1865). Alternatively: ATP + Xanthosine 5'-phosphate + L-Glutamine + H2O <=> AMP + Diphosphate + GMP + L-Glutamate (R01231, EC 6.3.5.2). Catalysed by GMP synthase (glutamine-hydrolysing): guaA.
(3) GMP <=> GDP. ATP + GMP <=> ADP + GDP (R00332, EC 2.7.4.8). Catalysed by guanylate kinase: THMA_1731.
(4) GDP <=> GTP. Reaction R00330. No gene is listed for this step.

## Reaction sequence 3 (genes listed for only part of it)
(1) IMP => N6-(1,2-Dicarboxyethyl)-AMP. GTP + IMP + L-Aspartate <=> GDP + Orthophosphate + N6-(1,2-Dicarboxyethyl)-AMP (R01135, EC 6.3.4.4). Catalysed by adenylosuccinate synthase: THMA_1119.
(2) N6-(1,2-Dicarboxyethyl)-AMP => AMP. N6-(1,2-Dicarboxyethyl)-AMP <=> Fumarate + AMP (R01083, EC 4.3.2.2). Catalysed by adenylosuccinate lyase: THMA_1118.
(3) AMP <=> ADP. ATP + AMP <=> 2 ADP (R00127, EC 2.7.4.3). Catalysed by adenylate kinase: THMA_1511.
(4) ADP <=> ATP. Reaction R00331. No gene is listed for this step.

## Reaction sequence 4 (genes listed for only part of it)
(1) GMP => Guanosine. GMP + H2O <=> Guanosine + Orthophosphate (R01227, EC 3.1.3.5). Catalysed by 5'/3'-nucleotidase: THMA_1703; 5'-nucleotidase / UDP-sugar diphosphatase: THMA_1928.
(2) Guanosine <=> Guanine. Guanosine + Orthophosphate <=> Guanine + alpha-D-Ribose 1-phosphate (R02147, EC 2.4.2.1). Catalysed by purine-nucleoside phosphorylase: THMA_1636, THMA_1779.
(3) Guanine => Xanthine. Reaction R01676. No gene is listed for this step.
(4) Xanthine => Urate. Reaction R02103 or R02107. No gene is listed for this step.

## Further reactions
  IMP => Inosine. IMP + H2O <=> Inosine + Orthophosphate (R01126, EC 3.1.3.5). Catalysed by 5'/3'-nucleotidase: THMA_1703; 5'-nucleotidase / UDP-sugar diphosphatase: THMA_1928.
  AMP => Adenosine. AMP + H2O <=> Adenosine + Orthophosphate (R00183, EC 3.1.3.5). Catalysed by 5'/3'-nucleotidase: THMA_1703; 5'-nucleotidase / UDP-sugar diphosphatase: THMA_1928.
  Inosine <=> Hypoxanthine. Inosine + Orthophosphate <=> Hypoxanthine + alpha-D-Ribose 1-phosphate (R01863, EC 2.4.2.1). Catalysed by purine-nucleoside phosphorylase: THMA_1636, THMA_1779.
  D-Ribose 5-phosphate => 5-Phospho-alpha-D-ribose 1-diphosphate. ATP + D-Ribose 5-phosphate <=> AMP + 5-Phospho-alpha-D-ribose 1-diphosphate (R01049, EC 2.7.6.1). Catalysed by ribose-phosphate pyrophosphokinase: THMA_1669.
  1-(5'-Phosphoribosyl)-5-amino-4-imidazolecarboxamide <=> 5-Amino-4-imidazolecarboxyamide. 1-(5'-Phosphoribosyl)-5-amino-4-imidazolecarboxamide + Diphosphate <=> 5-Amino-4-imidazolecarboxyamide + 5-Phospho-alpha-D-ribose 1-diphosphate (R04378, EC 2.4.2.7). Catalysed by adenine phosphoribosyltransferase: THMA_1411.
  Hypoxanthine => IMP. IMP + Diphosphate <=> Hypoxanthine + 5-Phospho-alpha-D-ribose 1-diphosphate (R01132, EC 2.4.2.8). Catalysed by hypoxanthine phosphoribosyltransferase: THMA_0213.
  Adenine <=> Deoxyadenosine. Deoxyadenosine + Orthophosphate <=> Adenine + 2-Deoxy-D-ribose 1-phosphate (R02557, EC 2.4.2.1). Catalysed by purine-nucleoside phosphorylase: THMA_1636, THMA_1779.
  dAMP <=> dADP. ATP + dAMP <=> ADP + dADP (R01547, EC 2.7.4.3). Catalysed by adenylate kinase: THMA_1511.
  dAMP <=> Deoxyadenosine. dAMP + H2O <=> Deoxyadenosine + Orthophosphate (R02088, EC 3.1.3.5). Catalysed by 5'/3'-nucleotidase: THMA_1703; 5'-nucleotidase / UDP-sugar diphosphatase: THMA_1928.
  Deoxyinosine <=> Hypoxanthine. Deoxyinosine + Orthophosphate <=> Hypoxanthine + 2-Deoxy-D-ribose 1-phosphate (R02748, EC 2.4.2.1). Catalysed by purine-nucleoside phosphorylase: THMA_1636, THMA_1779.
  AMP <=> Adenine. AMP + Diphosphate <=> Adenine + 5-Phospho-alpha-D-ribose 1-diphosphate (R00190, EC 2.4.2.7). Catalysed by adenine phosphoribosyltransferase: THMA_1411.
  Adenosine <=> Adenine. Adenosine + Orthophosphate <=> Adenine + alpha-D-Ribose 1-phosphate (R01561, EC 2.4.2.1). Catalysed by purine-nucleoside phosphorylase: THMA_1636, THMA_1779.
  Xanthine => Xanthosine 5'-phosphate. Xanthosine 5'-phosphate + Diphosphate <=> Xanthine + 5-Phospho-alpha-D-ribose 1-diphosphate (R02142, EC 2.4.2.8). Catalysed by hypoxanthine phosphoribosyltransferase: THMA_0213.
  Xanthosine 5'-phosphate => Xanthosine. Xanthosine 5'-phosphate + H2O <=> Xanthosine + Orthophosphate (R02719, EC 3.1.3.5). Catalysed by 5'/3'-nucleotidase: THMA_1703; 5'-nucleotidase / UDP-sugar diphosphatase: THMA_1928.
  Xanthosine <=> Xanthine. Xanthosine + Orthophosphate <=> Xanthine + alpha-D-Ribose 1-phosphate (R02297, EC 2.4.2.1). Catalysed by purine-nucleoside phosphorylase: THMA_1636, THMA_1779.
  ADP => dADP. dADP + Thioredoxin disulfide + H2O <=> Thioredoxin + ADP (R02017, EC 1.17.4.1). Catalysed by ribonucleoside-diphosphate reductase alpha chain: THMA_0114.
  ATP => ADP. ATP + H2O <=> ADP + Orthophosphate (R00086, EC 3.6.1.15). Catalysed by nucleoside-triphosphatase: THMA_0032.
  ATP => AMP. ATP + H2O <=> AMP + Diphosphate (R00087, EC 3.6.1.9). Catalysed by nucleoside triphosphate diphosphatase: THMA_0935.
  ATP => dATP. ATP + Formate <=> dATP + CO2 + H2O (R11634, EC 1.1.98.6). Catalysed by ribonucleoside-triphosphate reductase (formate): THMA_0392.
  Guanine => GMP. GMP + Diphosphate <=> Guanine + 5-Phospho-alpha-D-ribose 1-diphosphate (R01229, EC 2.4.2.8). Catalysed by hypoxanthine phosphoribosyltransferase: THMA_0213.
  GDP => dGDP. dGDP + Thioredoxin disulfide + H2O <=> GDP + Thioredoxin (R02019, EC 1.17.4.1). Catalysed by ribonucleoside-diphosphate reductase alpha chain: THMA_0114.
  dGTP => dGMP. dGTP + H2O <=> dGMP + Diphosphate (R01855, EC 3.6.1.-). Catalysed by XTP/dITP diphosphohydrolase: THMA_0155.
  dGMP <=> Deoxyguanosine. dGMP + H2O <=> Deoxyguanosine + Orthophosphate (R01968, EC 3.1.3.5). Catalysed by 5'/3'-nucleotidase: THMA_1703; 5'-nucleotidase / UDP-sugar diphosphatase: THMA_1928.
  dGMP <=> dGDP. ATP + dGMP <=> ADP + dGDP (R02090, EC 2.7.4.8). Catalysed by guanylate kinase: THMA_1731.
  N6-Succino-2-amino-2'-deoxyadenylate => dZMP. N6-Succino-2-amino-2'-deoxyadenylate <=> dZMP + Fumarate (R12851, EC 4.3.2.2). Catalysed by adenylosuccinate lyase: THMA_1118.
  dZMP => dZDP. dZMP + ATP <=> dZDP + ADP (R12852, EC 2.7.4.8). Catalysed by guanylate kinase: THMA_1731.
  Deoxyguanosine <=> Guanine. Deoxyguanosine + Orthophosphate <=> Guanine + 2-Deoxy-D-ribose 1-phosphate (R01969, EC 2.4.2.1). Catalysed by purine-nucleoside phosphorylase: THMA_1636, THMA_1779.
  GTP => GMP. GTP + H2O <=> GMP + Diphosphate (R00426, EC 3.6.1.9). Catalysed by nucleoside triphosphate diphosphatase: THMA_0935.
  GTP => Guanosine 3'-diphosphate 5'-triphosphate. ATP + GTP <=> AMP + Guanosine 3'-diphosphate 5'-triphosphate (R00429, EC 2.7.6.5). Catalysed by GTP diphosphokinase / guanosine-3',5'-bis(diphosphate) 3'-diphosphatase: THMA_0747.
  Guanosine 3',5'-bis(diphosphate) <=> GDP. Guanosine 3',5'-bis(diphosphate) + H2O <=> GDP + Diphosphate (R00336, EC 3.1.7.2). Catalysed by GTP diphosphokinase / guanosine-3',5'-bis(diphosphate) 3'-diphosphatase: THMA_0747.
  GTP => dGTP. GTP + Formate <=> dGTP + CO2 + H2O (R11633, EC 1.1.98.6). Catalysed by ribonucleoside-triphosphate reductase (formate): THMA_0392.
  ITP => IMP. ITP + H2O <=> IMP + Diphosphate (R00720, EC 3.6.1.66). Catalysed by XTP/dITP diphosphohydrolase: THMA_0155; nucleoside triphosphate diphosphatase: THMA_0935.
  ADP-ribose => D-Ribose 5-phosphate. ADP-ribose + H2O <=> AMP + D-Ribose 5-phosphate (R01054, EC 3.6.1.13, 3.6.1.-). Catalysed by ADP-ribose diphosphatase: THMA_1206.
  alpha-D-Ribose 1-phosphate <=> D-Ribose 5-phosphate (R01057, EC 5.4.2.7). Catalysed by phosphopentomutase: THMA_0163.
  XTP => Xanthosine 5'-phosphate. XTP + H2O <=> Xanthosine 5'-phosphate + Diphosphate (R02720, EC 3.6.1.66). Catalysed by XTP/dITP diphosphohydrolase: THMA_0155.
  dITP => 2'-Deoxyinosine 5'-phosphate. dITP + H2O <=> 2'-Deoxyinosine 5'-phosphate + Diphosphate (R03531, EC 3.6.1.66). Catalysed by XTP/dITP diphosphohydrolase: THMA_0155.
  3'-AMP => Adenosine. 3'-AMP + H2O <=> Adenosine + Orthophosphate (R01562, EC 3.1.3.6). Catalysed by 5'/3'-nucleotidase: THMA_1703.
  Guanosine 3'-phosphate => Guanosine. Guanosine 3'-phosphate + H2O <=> Guanosine + Orthophosphate (R02148, EC 3.1.3.6). Catalysed by 5'/3'-nucleotidase: THMA_1703.

## Compounds on the reference map, across all species
ATP; ADP; CO2; Ammonia; AMP; GDP; Glycine; DNA; GTP; RNA; Glyoxylate; 3'-Phosphoadenylyl sulfate; Adenosine 3',5'-bisphosphate; Sulfate; L-Glutamine; ITP; Urea; IDP; D-Ribose 5-phosphate; 5-Phospho-alpha-D-ribose 1-diphosphate; IMP; dATP; GMP; Adenine; Carbamoyl phosphate; dADP; Oxalate; Adenosine; Adenylyl sulfate; Guanine; Hypoxanthine; dGTP; HCO3-; Inosine; ADP-ribose; Deoxyguanosine; dAMP; dGDP; dGMP; Urate; Xanthine; Guanosine; Allantoate; Deoxyadenosine; 3',5'-Cyclic AMP; (S)-Ureidoglycolate; alpha-D-Ribose 1-phosphate; Xanthosine 5'-phosphate; XTP; Oxalureate; 3',5'-Cyclic GMP; Guanosine 3',5'-bis(diphosphate); P1,P4-Bis(5'-adenosyl)tetraphosphate; P1,P4-Bis(5'-guanosyl) tetraphosphate; dIDP; dITP; 3'-AMP; Oxamate; Xanthosine; (S)-Ureidoglycine; (R)(-)-Allantoin; (S)-Allantoin; 2',3'-Cyclic AMP; N-Formiminoglycine; 5-Phosphoribosylamine; Aminoimidazole ribotide; Adenosine tetraphosphate; Inosine 5'-tetraphosphate; N6-(1,2-Dicarboxyethyl)-AMP; 5'-Phosphoribosylglycinamide; 5-Amino-4-imidazolecarboxyamide; 5'-Phosphoribosyl-N-formylglycinamide; P1,P4-Bis(5'-xanthosyl) tetraphosphate; Guanosine 3'-diphosphate 5'-triphosphate; 2-(Formamido)-N1-(5'-phosphoribosyl)acetamidine; 1-(5'-Phosphoribosyl)-5-amino-4-imidazolecarboxamide; 1-(5'-Phosphoribosyl)-5-formamido-4-imidazolecarboxamide; 1-(5-Phospho-D-ribosyl)-5-amino-4-imidazolecarboxylate; 1-(5'-Phosphoribosyl)-5-amino-4-(N-succinocarboxamide)-imidazole; 5-Aminoimidazole; Deoxyinosine; Urate-3-ribonucleoside; 5-Ureido-4-imidazole carboxylate; 5-Amino-4-imidazole carboxylate; Acetyl adenylate; Guanosine 3'-phosphate; 2',3'-Cyclic GMP; Imidazolone; 2'-Deoxyinosine 5'-phosphate; P1,P3-Bis(5'-adenosyl) triphosphate; 5'-Benzoylphosphoadenosine; 5'-Butyrylphosphoinosine; 5-Hydroxyisourate; 5-Hydroxy-2-oxo-4-ureido-2,5-dihydro-1H-imidazole-5-carboxylate; 5-Carboxyamino-1-(5-phospho-D-ribosyl)imidazole; N6-Succino-2-amino-2'-deoxyadenylate; dZMP; dZDP; dZTP; 8-Hydroxyadenine; 2,8-Dihydroxyadenine

The pathway described above: Purine metabolism - Thermotoga maritima MSB8
KEGG pathway tmw00230
Class: Metabolism > Nucleotide metabolism

## Modules complete in this genome
  De novo purine biosynthesis, PRPP + glutamine => IMP (M00048)
  PRPP biosynthesis, ribose-5P => PRPP (M00005)

## Related pathways
  Pentose phosphate pathway; Arginine biosynthesis; Alanine, aspartate and glutamate metabolism; Glycine, serine and threonine metabolism; Histidine metabolism; Glyoxylate and dicarboxylate metabolism; Thiamine metabolism; Riboflavin metabolism; Folate biosynthesis
